Organism: Bombyx mori. Proteins placed by automatic annotation (unreviewed entries).

Sub-pathway: D-glyceraldehyde 3-phosphate and glycerone phosphate from D-glucose
Step 2 of 4: glucose-6-phosphate isomerase (EC 5.3.1.9). Genes: pgi (E9KG25)
  alpha-D-glucose 6-phosphate = beta-D-fructose 6-phosphate [RHEA:11816]
Step 4 of 4: fructose-bisphosphate aldolase (EC 4.1.2.13). Genes: ALD (Q1HPN7)
  beta-D-fructose 1,6-bisphosphate = D-glyceraldehyde 3-phosphate + dihydroxyacetone phosphate [RHEA:14729]

Sub-pathway: D-glyceraldehyde 3-phosphate from glycerone phosphate
Step 1 of 1: triose-phosphate isomerase (EC 5.3.1.1). Genes: E9KFJ3
  D-glyceraldehyde 3-phosphate = dihydroxyacetone phosphate [RHEA:18585]

Sub-pathway: pyruvate from D-glyceraldehyde 3-phosphate
Step 1 of 5: glyceraldehyde-3-phosphate dehydrogenase (phosphorylating) (EC 1.2.1.12); glyceraldehyde-3-phosphate dehydrogenase (NAD(P)(+)) (phosphorylating) (EC 1.2.1.59). Genes: BmGAPDH (Q1EPM0), Q3HR37
  D-glyceraldehyde 3-phosphate + phosphate + NAD(+) = (2R)-3-phospho-glyceroyl phosphate + NADH + H(+) [RHEA:10300]
Step 2 of 5: phosphoglycerate kinase (EC 2.7.2.3). Genes: E5EVW6
  (2R)-3-phosphoglycerate + ATP = (2R)-3-phospho-glyceroyl phosphate + ADP [RHEA:14801]
Step 5 of 5: pyruvate kinase (EC 2.7.1.40). Genes: Q75UA2
  pyruvate + ATP = phosphoenolpyruvate + ADP + H(+) [RHEA:18157]

Not placed at a step:
Other members. Genes: A1YQ87, B3TED4, eno1 (A0A1L7P084), eno2 (A0A1L7P086), enoC (A0A1L7P090), 778462 (A0A8R1TBL2), 100037426 (A0A8R1XD07), 692786 (A0A8R1XE97), 101743550 (A0A8R2DLH8), 778467 (A0A8R2G9J6)

Pathway: glycolysis (carbohydrate degradation) in Bombyx mori.
